MapMan bin: Protein biosynthesis > ribosome biogenesis > large ribosomal subunit (LSU) > LSU proteome > component RPP0
Species: Punica granatum
Database: MapMan bin assignment (PLAZA 5.0)
Identifier: 17.1.2.1.45
Parent bin: Protein biosynthesis > ribosome biogenesis > large ribosomal subunit (LSU) > LSU proteome

Genes assigned to this bin (2):
- PGR102G2829
- PGR142G2934
